One subsystem of EMBL GEMs Palleronia marisminoris CECT 7066, a genome-scale metabolic model of Palleronia marisminoris CECT 7066: 7 reactions and 3 genes.
The model file names no subsystems; reactions are grouped by the subsystem or pathway that their identifiers have in BiGG, VMH, KEGG or MetaCyc, so a group may be only a fragment of its pathway.

1. Benzoylsuccinyl-CoA thiolase
   CoA + 4 H+ + O-Succinylbenzoyl-CoA <-> Succinyl-CoA + Benzoyl-CoA  (cytosol)

2. Succinyl:4-hydroxybenzoate CoA transferase
   4-Hydroxybenzoate + Succinyl-CoA <-> Succinate + 4 hydroxybenoyl CoA  (cytosol)

3. Benzyl alcohol dehydrogenase, EC 1.1.1.90
   NAD+ + Benzyl alcohol <-> H+ + NADH + Benzaldehyde  (cytosol)

4. Benzaldehyde dehydrogenase, EC 1.2.1.29
   H2O + NAD+ + Benzaldehyde -> 2 H+ + NADH + Benzoate  (cytosol)
   Genes: WP_085855379.1

5. Benzoate CoA ligase, EC 6.2.1.25
   ATP + CoA + 4 H+ + Benzoate -> AMP + Diphosphate + Benzoyl-CoA  (cytosol)
   Genes: WP_085855256.1

6. VNDH 2, EC 1.2.1.64
   H2O + NAD+ + 4-Hydroxybenzaldehyde -> 4-Hydroxybenzoate + 2 H+ + NADH  (cytosol)
   Genes: WP_085853339.1 or WP_085855379.1

7. 4-hydroxybenzoate--coenzyme A ligase, EC 6.2.1.27
   4-Hydroxybenzoate + ATP + CoA -> AMP + Diphosphate + 4 hydroxybenoyl CoA  (cytosol)
   Genes: WP_085855256.1

Genes: WP_085855256.1, WP_085855379.1, WP_085853339.1

Subsystem: Aromatic Compound degradation